AMP biosynthesis via salvage pathway in Flagellimonas oceani

Class: Purine metabolism. Proteins placed by automatic annotation (unreviewed entries).

Sub-pathway: AMP from ADP
Step 1 of 1: adenylate kinase (EC 2.7.4.3). Genes: adk (GVT53_13735, A0A6G7J9D1)
  AMP + ATP = 2 ADP [RHEA:12973]

Sub-pathway: AMP from adenine
Step 1 of 1: adenine phosphoribosyltransferase (EC 2.4.2.7). Genes: apt (GVT53_11880, A0A6G7J397)
  AMP + diphosphate = 5-phospho-alpha-D-ribose 1-diphosphate + adenine [RHEA:16609]
